A KEGG organism pathway
Organism: Angustibacter sp. McL0619
Projected from a reference pathway through KEGG orthologs, so not all of it need apply to this organism.
Only part of this genome's gene assignments is listed here.

## Reactions
* 2,3,4,5-Tetrahydrodipicolinate => N-Succinyl-2-L-amino-6-oxoheptanedioate. Succinyl-CoA + 2,3,4,5-Tetrahydrodipicolinate + H2O <=> CoA + N-Succinyl-2-L-amino-6-oxoheptanedioate (R04365, EC 2.3.1.117). Catalysed by 2,3,4,5-tetrahydropyridine-2,6-dicarboxylate N-succinyltransferase: dapD (ACPPVT_05460).

Name of this pathway: Lysine biosynthesis - Angustibacter sp. McL0619
KEGG pathway angu00300
Class: Metabolism > Amino acid metabolism
